# Biotin metabolism - Enterobacter pasteurii
KEGG pathway ept00780
Organism: Enterobacter pasteurii (Prokaryotes > Bacteria > Enterobacteria > Enterobacter)
Projected from a reference pathway through KEGG orthologs, so not all of it need apply to this organism.
Class: Metabolism > Metabolism of cofactors and vitamins

Pimeloyl-ACP biosynthesis, BioC-BioH pathway, malonyl-ACP => pimeloyl-ACP (module M00572, complete in this genome):
Step 1: Malonyl-[acyl-carrier protein] => Malonyl-[acp] methyl ester. S-Adenosyl-L-methionine + Malonyl-[acyl-carrier protein] <=> S-Adenosyl-L-homocysteine + Malonyl-[acp] methyl ester (R09543, EC 2.1.1.197). Catalysed by malonyl-CoA O-methyltransferase: bioC (HWQ17_05980).
Step 2: Malonyl-[acp] methyl ester => 3-Ketoglutaryl-[acp] methyl ester. Malonyl-[acp] methyl ester + Malonyl-[acyl-carrier protein] <=> 3-Ketoglutaryl-[acp] methyl ester + CO2 + Acyl-carrier protein (R10115, EC 2.3.1.179, 2.3.1.41). Catalysed by 3-oxoacyl-[acyl-carrier-protein] synthase I: HWQ17_14640, fabB (HWQ17_20190); 3-oxoacyl-[acyl-carrier-protein] synthase II: fabF (HWQ17_04195), HWQ17_11160, HWQ17_14625.
Step 3: 3-Ketoglutaryl-[acp] methyl ester => 3-Hydroxyglutaryl-[acp] methyl ester. 3-Ketoglutaryl-[acp] methyl ester + NADPH + H+ <=> 3-Hydroxyglutaryl-[acp] methyl ester + NADP+ (R10116, EC 1.1.1.100). Catalysed by 3-oxoacyl-[acyl-carrier protein] reductase: fabG (HWQ17_04205), HWQ17_06745, HWQ17_11145, fabG (HWQ17_14630), HWQ17_22695.
Step 4: 3-Hydroxyglutaryl-[acp] methyl ester => Enoylglutaryl-[acp] methyl ester. 3-Hydroxyglutaryl-[acp] methyl ester <=> Enoylglutaryl-[acp] methyl ester + H2O (R10117, EC 4.2.1.59). Catalysed by 3-hydroxyacyl-[acyl-carrier-protein] dehydratase: fabZ (HWQ17_08460).
Step 5: Enoylglutaryl-[acp] methyl ester => Glutaryl-[acp] methyl ester. Enoylglutaryl-[acp] methyl ester + NADPH + H+ <=> Glutaryl-[acp] methyl ester + NADP+ (R10118, EC 1.3.1.10). Catalysed by enoyl-[acyl-carrier protein] reductase I: fabI (HWQ17_00750).
Step 6: Glutaryl-[acp] methyl ester => 3-Ketopimeloyl-[acp] methyl ester. Glutaryl-[acp] methyl ester + Malonyl-[acyl-carrier protein] <=> 3-Ketopimeloyl-[acp] methyl ester + CO2 + Acyl-carrier protein (R10119, EC 2.3.1.179, 2.3.1.41). Catalysed by 3-oxoacyl-[acyl-carrier-protein] synthase I: HWQ17_14640, fabB; 3-oxoacyl-[acyl-carrier-protein] synthase II: fabF, HWQ17_11160, HWQ17_14625.
Step 7: 3-Ketopimeloyl-[acp] methyl ester => 3-Hydroxypimeloyl-[acp] methyl ester. 3-Ketopimeloyl-[acp] methyl ester + NADPH + H+ <=> 3-Hydroxypimeloyl-[acp] methyl ester + NADP+ (R10120, EC 1.1.1.100). Catalysed by 3-oxoacyl-[acyl-carrier protein] reductase: fabG, HWQ17_06745, HWQ17_11145, HWQ17_22695.
Step 8: 3-Hydroxypimeloyl-[acp] methyl ester => Enoylpimeloyl-[acp] methyl ester. 3-Hydroxypimeloyl-[acp] methyl ester <=> Enoylpimeloyl-[acp] methyl ester + H2O (R10121, EC 4.2.1.59). Catalysed by 3-hydroxyacyl-[acyl-carrier-protein] dehydratase: fabZ.
Step 9: Enoylpimeloyl-[acp] methyl ester => Pimeloyl-[acyl-carrier protein] methyl ester. Enoylpimeloyl-[acp] methyl ester + NADPH + H+ <=> Pimeloyl-[acyl-carrier protein] methyl ester + NADP+ (R10122, EC 1.3.1.10). Catalysed by enoyl-[acyl-carrier protein] reductase I: fabI.
Step 10: Pimeloyl-[acyl-carrier protein] methyl ester => Pimeloyl-[acyl-carrier protein]. Pimeloyl-[acyl-carrier protein] methyl ester + H2O <=> Pimeloyl-[acyl-carrier protein] + Methanol (R09725, EC 3.1.1.85). Catalysed by pimeloyl-[acyl-carrier protein] methyl ester esterase: bioH (HWQ17_14980).

Biotin biosynthesis, pimeloyl-ACP/CoA => biotin (module M00123, complete in this genome):
Step 1: Pimeloyl-[acyl-carrier protein] => 8-Amino-7-oxononanoate. Pimeloyl-[acyl-carrier protein] + L-Alanine <=> 8-Amino-7-oxononanoate + Acyl-carrier protein + CO2 (R10124, EC 2.3.1.47). Catalysed by 8-amino-7-oxononanoate synthase: bioF (HWQ17_05985).
Step 2: New starting compound: Pimeloyl-CoA => 8-Amino-7-oxononanoate. Pimeloyl-CoA + L-Alanine <=> 8-Amino-7-oxononanoate + CoA + CO2 (R03210, EC 2.3.1.47). Catalysed by 8-amino-7-oxononanoate synthase: bioF.
Step 3: 8-Amino-7-oxononanoate => 7,8-Diaminononanoate. S-Adenosyl-L-methionine + 8-Amino-7-oxononanoate <=> S-Adenosyl-4-methylthio-2-oxobutanoate + 7,8-Diaminononanoate (R03231, EC 2.6.1.62). Catalysed by adenosylmethionine---8-amino-7-oxononanoate aminotransferase: bioA (HWQ17_05995).
Step 4: 7,8-Diaminononanoate => Dethiobiotin. ATP + 7,8-Diaminononanoate + CO2 <=> ADP + Orthophosphate + Dethiobiotin (R03182, EC 6.3.3.3). Catalysed by dethiobiotin synthetase: bioD (HWQ17_02755), bioD (HWQ17_05975).
Step 5: Dethiobiotin => Biotin. Dethiobiotin + Sulfur donor + 2 S-Adenosyl-L-methionine + 2 e- + 2 H+ <=> Biotin + 2 L-Methionine + 2 5'-Deoxyadenosine (R01078, EC 2.8.1.6). Catalysed by biotin synthase: bioB (HWQ17_05990).

Further reactions:
8-Amino-7-(carboxyamino)nonanoate => Dethiobiotin. 8-Amino-7-(carboxyamino)nonanoate + ATP <=> Dethiobiotin + ADP + Orthophosphate (R12934, EC 6.3.3.3). Catalysed by dethiobiotin synthetase: bioD.
Biotin => Biotinyl-5'-AMP. ATP + Biotin <=> Diphosphate + Biotinyl-5'-AMP (R01074, EC 6.3.4.15). Catalysed by BirA family transcriptional regulator, biotin operon repressor / biotin---[acetyl-CoA-carboxylase] ligase: birA (HWQ17_14410).
Biotinyl-5'-AMP => Holo-[carboxylase]. Biotinyl-5'-AMP + Apo-[carboxylase] <=> AMP + Holo-[carboxylase] (R05145, EC 6.3.4.15). Catalysed by BirA family transcriptional regulator, biotin operon repressor / biotin---[acetyl-CoA-carboxylase] ligase: birA.
Biotin sulfoxide => Biotin. Biotin sulfoxide + NADPH + H+ <=> Biotin + NADP+ + H2O (R10127, EC 1.-.-.-). Catalysed by biotin/methionine sulfoxide reductase: HWQ17_11965.

Modules complete in this genome:
Biotin biosynthesis, pimeloyl-ACP/CoA => biotin (M00123)
Pimeloyl-ACP biosynthesis, BioC-BioH pathway, malonyl-ACP => pimeloyl-ACP (M00572)
